Egfl6
Organism: Mus musculus (translated from human by orthology)
Evidence: text mining, prediction, high-throughput screens or automatic expansion of pathway diagrams; not curated as such by hand
Identifier: Q9JJZ5
Protein name: Epidermal growth factor-like protein 6

Text-mined or predicted regulation:
Transcription factors without a cited paper, each regulates transcription of Egfl6: Ctcf, Esr1, Fos, Foxa1, Gata2, Gata3, Prdm14, Stat1, Tfap2c [PAZAR, DoRothEA confidence D]